Clusters of the STRING functional association network
Organism: Burkholderia cenocepacia

Mixed, incl. Telomere recombination, and PHP domain: DM40_2736, DM40_2738, DM40_2739, DM40_2740, DM40_2742
Mixed, incl. Carbonic anhydrase, and SLC26A/SulP transporter: DM40_2743, can, DM40_2909, DM40_527, DM40_5414, DM40_5415
Mixed, incl. Pyrroloquinoline quinone biosynthetic process, and Beta-propeller repeat: DM40_3471, DM40_3472, DM40_5020, DM40_5652, DM40_5653, DM40_5672, DM40_5674, pqqB, pqqC, pqqD, pqqE
Pyrroloquinoline quinone biosynthetic process: DM40_5672, pqqB, pqqC, pqqD, pqqE
Catalytic activity, acting on DNA, and RNA-DNA hybrid ribonuclease activity: DM40_103, recQ, holA, ruvB, ruvA, ruvC, recG, recN, mutL, DM40_1664, xseA, uvrC, dnaQ, rnhA, DM40_2077, lexA, DM40_2393, dnaX, dnaB, holB, mfd, rnhB, radA, mutS, recX, dinB, recA, uvrB, dnaE, DM40_3354, DM40_3498, ssb, uvrA, polA, xseB, dnaG, DM40_4067, dnaE-2, DM40_429, DM40_430, uvrA-2, topB, dnaA, dnaN, priA, rep, DM40_989
Mixed, incl. Degradation of aromatic compounds, and Aminobenzoate degradation: DM40_3782, DM40_3783, DM40_3784, thcD, DM40_3786, hpaR, hpaG, hpaG-2, hpaE, hpaD, DM40_4259, hpaH, hpaI, DM40_4669, DM40_4670, DM40_4671, nadX, DM40_4674, DM40_4675, DM40_4676, DM40_4677, DM40_4678, DM40_4679, DM40_4680, DM40_4681, DM40_4682, mhpC, DM40_4999, dmpG, DM40_5001, mhpD, mhpB, mhpA, DM40_5005, DM40_5266, DM40_5267, DM40_5268, DM40_5269, DM40_5270, DM40_5271, DM40_5600, DM40_5601, DM40_5602, DM40_5603, dmpI-2, DM40_5605, DM40_5606, DM40_5607, DM40_5609, DM40_5610, DM40_5611, DM40_5612, DM40_5613, DM40_5614, DM40_5765, DM40_5766, DM40_5767, DM40_5768, DM40_5769, DM40_5770
Mostly uncharacterized, incl. Rieske [2Fe-2S] iron-sulphur domain, and Reductase C-terminal: DM40_3782, DM40_3783, DM40_3784, thcD, DM40_3786, DM40_4669, DM40_4670, DM40_4671, nadX, DM40_4674, DM40_4675, DM40_4676, DM40_4677, DM40_4678, DM40_4679, DM40_4680, DM40_4681, DM40_4682, DM40_5600, DM40_5601, DM40_5602, DM40_5603, dmpI-2, DM40_5605, DM40_5606, DM40_5607, DM40_5609, DM40_5610, DM40_5611, DM40_5612, DM40_5613, DM40_5614, DM40_5765, DM40_5766, DM40_5767, DM40_5768, DM40_5769, DM40_5770
Mixed, incl. Rieske [2Fe-2S] iron-sulphur domain, and Reductase C-terminal: DM40_3782, DM40_3783, DM40_3784, thcD, DM40_3786, DM40_4669, DM40_4670, DM40_4671, nadX, DM40_4674, DM40_4675, DM40_4676, DM40_4677, DM40_4678, DM40_4679, DM40_4680, DM40_4681, DM40_4682, DM40_5600, DM40_5601, DM40_5602, DM40_5603, dmpI-2, DM40_5605, DM40_5606, DM40_5607
DNA replication, and Mismatch repair: DM40_103, recQ, holA, mutL, DM40_1664, dnaQ, rnhA, DM40_2077, DM40_2393, dnaX, dnaB, holB, rnhB, mutS, dinB, dnaE, DM40_3354, DM40_3498, ssb, polA, dnaG, DM40_4067, dnaE-2, DM40_429, DM40_430, topB, dnaA, dnaN, priA, rep, DM40_989
Mixed, incl. Oxidoreductase activity, acting on paired donors, with incorporation or reduction of molecular oxygen, NAD(P)H as one donor, and incorporation of two atoms of oxygen into one donor, and SnoaL-like domain: DM40_3782, DM40_3783, DM40_3784, thcD, DM40_3786, DM40_5600, DM40_5601, DM40_5602, DM40_5603, dmpI-2, DM40_5605, DM40_5606, DM40_5607
Oxidoreductase activity, acting on paired donors, with incorporation or reduction of molecular oxygen, NAD(P)H as one donor, and incorporation of two atoms of oxygen into one donor, and SnoaL-like domain: DM40_5600, DM40_5602, DM40_5603, DM40_5605, DM40_5606
DNA-directed DNA polymerase activity, and Mismatch repair: DM40_103, recQ, holA, mutL, DM40_1664, dnaQ, rnhA, DM40_2077, DM40_2393, dnaX, holB, rnhB, mutS, dinB, dnaE, DM40_3354, DM40_3498, polA, DM40_4067, dnaE-2, DM40_429, DM40_430, topB, dnaN, rep, DM40_989
Oxidoreductase activity, acting on paired donors, with incorporation or reduction of molecular oxygen, NAD(P)H as one donor, and incorporation of two atoms of oxygen into one donor, and Reductase C-terminal: DM40_3782, DM40_3783, DM40_3784, thcD, DM40_3786
Mixed, incl. Rieske [2Fe-2S] iron-sulphur domain, and Reductase C-terminal: DM40_4670, DM40_4671, nadX, DM40_4674, DM40_4675, DM40_4676, DM40_4677, DM40_4678, DM40_4679, DM40_4680, DM40_4682
Mixed, incl. Homoserine dehydrogenase, NAD binding domain, and Vanillate O-demethylase oxygenase-like, C-terminal catalytic domain: nadX, DM40_4674, DM40_4675, DM40_4678, DM40_4680
Mixed, incl. DNA-directed DNA polymerase, and Mismatch repair: recQ, mutL, DM40_2077, DM40_2393, mutS, dinB, DM40_3498, polA, DM40_4067, topB, dnaN
Mixed, incl. Flavin reductase like domain, and Diol metabolic process: DM40_5609, DM40_5610, DM40_5611, DM40_5612, DM40_5613, DM40_5614, DM40_5765, DM40_5766, DM40_5767, DM40_5768, DM40_5769, DM40_5770
Mixed, incl. Diol metabolic process, and Dienelactone hydrolase: DM40_5765, DM40_5766, DM40_5767, DM40_5768, DM40_5769
Mixed, incl. Flavin reductase like domain, and Steroid degradation: DM40_5610, DM40_5611, DM40_5612, DM40_5613, DM40_5614
RecQ zinc-binding, and DNA topoisomerase type I (single strand cut, ATP-independent) activity: recQ, DM40_2077, polA, DM40_4067, topB
Mixed, incl. Fumarylacetoacetate (FAA) hydrolase family, and 3-phenylpropionate catabolic process: hpaR, hpaG, hpaG-2, hpaE, hpaD, DM40_4259, hpaH, hpaI, mhpC, DM40_4999, dmpG, DM40_5001, mhpD, mhpB, mhpA, DM40_5005, DM40_5266, DM40_5267, DM40_5268, DM40_5269, DM40_5270, DM40_5271
Mixed, incl. 3-phenylpropionate catabolic process, and Urate catabolic process: hpaR, hpaG, hpaG-2, hpaE, hpaD, DM40_4259, hpaH, hpaI, mhpC, DM40_4999, dmpG, DM40_5001, mhpD, mhpB, mhpA, DM40_5005
3-phenylpropionate catabolic process, and Dioxin degradation: mhpC, dmpG, DM40_5001, mhpD, mhpB, mhpA
Urate catabolic process, and Extradiol ring-cleavage dioxygenase, class III enzyme, subunit B: hpaG, hpaG-2, hpaE, hpaD, DM40_4259
Mixed, incl. Protein of unknown function DUF2964, and Dioxin degradation: DM40_5266, DM40_5267, DM40_5268, DM40_5269, DM40_5270, DM40_5271
Benzoate degradation, and Dienelactone hydrolase: DM40_1175, DM40_1176, DM40_1177, DM40_1179, DM40_2094, DM40_2095, DM40_2440, DM40_3182, pobA, pcaI, pcaJ, pcaB, pcaD, pcaC, DM40_3509, DM40_3704, benM, catC, catA, catB, DM40_3780, DM40_3883, DM40_4054, DM40_4055, DM40_4056, DM40_4057, pnpC, DM40_4059, DM40_4060, pcaG, pcaH, atoE, cpo, benD, DM40_5133, benB, cbdA, catA-2, catC-2, catB-2, DM40_5283, DM40_5389, DM40_5452, DM40_5665, DM40_981
Benzoate degradation, and Dienelactone hydrolase: DM40_2094, DM40_2095, DM40_2440, DM40_3182, pobA, pcaI, pcaJ, pcaB, pcaD, pcaC, DM40_3509, DM40_3704, benM, catC, catA, catB, DM40_3780, DM40_3883, DM40_4054, DM40_4055, DM40_4056, DM40_4057, pnpC, DM40_4059, DM40_4060, pcaG, pcaH, atoE, cpo, benD, DM40_5133, benB, cbdA, catA-2, catC-2, catB-2, DM40_5389, DM40_5452, DM40_5665, DM40_981
Fluorobenzoate degradation, and Beta-ketoadipate pathway: DM40_3509, benM, catC, catA, catB, DM40_3780, DM40_3883, DM40_4054, DM40_4055, DM40_4056, DM40_4057, pnpC, DM40_4059, DM40_4060, benD, DM40_5133, benB, cbdA, catA-2, catC-2, catB-2, DM40_5452, DM40_981
Fluorobenzoate degradation, and Muconolactone delta-isomerase: benM, catC, catA, catB, DM40_3780, benD, DM40_5133, benB, cbdA, catA-2, catC-2, catB-2
Fluorobenzoate degradation: benD, DM40_5133, benB, cbdA, catA-2, catC-2, catB-2
Mixed, incl. Iron-containing alcohol dehydrogenase, and Catechol dioxygenase activity: DM40_4056, DM40_4057, pnpC, DM40_4059, DM40_4060
Mixed, incl. Coenzyme A transferase, and Protocatechuate 3,4-dioxygenase activity: DM40_2094, DM40_2095, DM40_2440, pobA, pcaI, pcaJ, pcaB, pcaD, pcaC, DM40_3704, pcaG, pcaH, atoE
Carboxymuconolactone decarboxylase-like, and Lyase: DM40_2440, pcaB, pcaD, pcaC, DM40_3704
Coenzyme A transferase: DM40_2094, DM40_2095, pcaI, pcaJ, atoE
Mixed, incl. Carboxymuconolactone decarboxylase family, and Zinc-binding dehydrogenase: DM40_1175, DM40_1176, DM40_1177, DM40_1179, DM40_5283
Mixed, incl. Zinc-binding dehydrogenase, and Acyl-coenzyme A:6-aminopenicillanic acid acyl-transferase: DM40_2370, DM40_2371, DM40_2903, DM40_4640, DM40_4642, DM40_4900, DM40_4902, cpo-2, DM40_5191, DM40_5192, DM40_5193, DM40_5194, DM40_5195, fixJ_5, DM40_5197
Mixed, incl. Alcohol dehydrogenase, zinc-binding type 1, and 2-hydroxy-6-oxonona-2,4-dienedioate hydrolase activity: cpo-2, DM40_5191, DM40_5192, DM40_5193, DM40_5194, DM40_5195
Zinc-binding dehydrogenase, and Acyl-coenzyme A:6-aminopenicillanic acid acyl-transferase: DM40_2903, DM40_4640, DM40_4642, DM40_4900, DM40_4902
Mixed, incl. Ascorbate and aldarate metabolism, and Galactonate catabolic process: DM40_1010, DM40_1321, DM40_1322, DM40_1323, DM40_1324, DM40_1328, DM40_1329, DM40_1592, gudD, DM40_289, DM40_290, DM40_291, garD, kdgD, DM40_3166, DM40_3362, DM40_3366, araD, DM40_4063, DM40_4064, DM40_4065, DM40_4066, DM40_4175, DM40_4176, yveA, DM40_4178, DM40_4179, DM40_4180, DM40_4181, DM40_4182, DM40_4183, DM40_4184, DM40_4963, DM40_4964, DM40_4965, DM40_4966, DM40_4967, DM40_4968, DM40_4969, DM40_4970, DM40_4971, DM40_4972, DM40_4979, DM40_4983, DM40_4984, DM40_4985, DM40_4986, DM40_5310, DM40_5311, DM40_5589, DM40_5654, dapA-3, DM40_569, DM40_717
Mixed, incl. Ascorbate and aldarate metabolism, and Galactonate catabolic process: DM40_1010, DM40_1321, DM40_1322, DM40_1323, DM40_1324, DM40_1328, DM40_1329, DM40_1592, gudD, DM40_289, DM40_290, DM40_291, garD, kdgD, DM40_3166, DM40_3362, DM40_3366, araD, DM40_4063, DM40_4064, DM40_4065, DM40_4066, DM40_4963, DM40_4964, DM40_4965, DM40_4966, DM40_4967, DM40_4968, DM40_4969, DM40_4970, DM40_4971, DM40_4972, DM40_4979, DM40_4983, DM40_4984, DM40_4985, DM40_4986, DM40_5310, DM40_5311, DM40_5654, DM40_717
